Organism: Amblyomma maculatum. Proteins placed by automatic annotation (unreviewed entries).

Sub-pathway: D-ribose 5-phosphate from D-ribulose 5-phosphate (non-oxidative stage)
Step 1 of 1: ribose-5-phosphate isomerase (EC 5.3.1.6). Genes: G3MIS7
  aldehydo-D-ribose 5-phosphate = D-ribulose 5-phosphate [RHEA:14657]

Sub-pathway: D-glyceraldehyde 3-phosphate and beta-D-fructose 6-phosphate from D-ribose 5-phosphate and D-xylulose 5-phosphate (non-oxidative stage)
Step 2 of 3: transaldolase (EC 2.2.1.2). Genes: G3MQ23
  D-sedoheptulose 7-phosphate + D-glyceraldehyde 3-phosphate = D-erythrose 4-phosphate + beta-D-fructose 6-phosphate [RHEA:17053]

Sub-pathway: D-ribulose 5-phosphate from D-glucose 6-phosphate (oxidative stage)
Step 1 of 3: glucose-6-phosphate dehydrogenase (NADP(+)) (EC 1.1.1.49); glucose-6-phosphate dehydrogenase [NAD(P)(+)] (EC 1.1.1.363). Genes: G3MNW8
  D-glucose 6-phosphate + NADP(+) = 6-phospho-D-glucono-1,5-lactone + NADPH + H(+) [RHEA:15841]
Step 2 of 3: 6-phosphogluconolactonase (EC 3.1.1.31). Genes: G3MPZ5, G3MTT8
  6-phospho-D-glucono-1,5-lactone + H2O = 6-phospho-D-gluconate + H(+) [RHEA:12556]
Step 3 of 3: phosphogluconate dehydrogenase (NADP(+)-dependent, decarboxylating) (EC 1.1.1.44). Genes: G3MGF0
  6-phospho-D-gluconate + NADP(+) = D-ribulose 5-phosphate + CO2 + NADPH [RHEA:10116]

Pathway: pentose phosphate pathway (carbohydrate degradation) in Amblyomma maculatum.
